Corynebacterium-Pseudopelargi (paromita98/RECONSTRUCTION-OF-GENOME-SCALE-METABOLIC-MODEL): reductive acetyl coenzyme A pathway I (homoacetogenic bacteria)
Organism: Corynebacterium pseudopelargi
3 reactions and 2 genes.

- ATP + Formate + Tetrahydrofolate -> Phosphate + ADP + 10-Formyltetrahydrofolate in the cytosol. Formate:tetrahydrofolate ligase (ADP-forming) (EC 6.3.4.3), encoded by NZ_CP033898_1_1203565_1205211.
- H2O + 5-10-Methenyltetrahydrofolate <-> H+ + 10-Formyltetrahydrofolate in the cytosol. 5,10-Methenyltetrahydrofolate 5-hydrolase(decyclizing) (EC 3.5.4.9), encoded by NZ_CP033898_1_1885597_1884755.
- NADP + 5-10-Methylenetetrahydrofolate <-> NADPH + 5-10-Methenyltetrahydrofolate in the cytosol. 5,10-methylenetetrahydrofolate:NADP+ oxidoreductase (EC 1.5.1.5), encoded by NZ_CP033898_1_1885597_1884755.